Lipoic acid metabolism - Macadamia integrifolia (macadamia nut)
KEGG pathway ming00785
Organism: Macadamia integrifolia (macadamia nut) (Eukaryotes > Plants > Eudicots > Protea family)
Genes are placed on KEGG's reference pathway by orthology. The organism may not use every step.
Class: Metabolism > Metabolism of cofactors and vitamins

## Pyruvate oxidation, pyruvate => acetyl-CoA (module M00307, complete in this genome)
1) Pyruvate + Thiamin diphosphate => 2-(alpha-Hydroxyethyl)thiamine diphosphate. Pyruvate + Thiamin diphosphate <=> 2-(alpha-Hydroxyethyl)thiamine diphosphate + CO2 (R00014, EC 1.2.4.1). Catalysed by pyruvate dehydrogenase E1 component subunit alpha: 122061830, 122076877, 122082804, 122085751; pyruvate dehydrogenase E1 component subunit beta: 122077116, 122077149, 122080389, 122089287.
2) 2-(alpha-Hydroxyethyl)thiamine diphosphate + Enzyme N6-(lipoyl)lysine <=> [Dihydrolipoyllysine-residue acetyltransferase] S-acetyldihydrolipoyllysine + Thiamin diphosphate (R03270, EC 1.2.4.1). Catalysed by pyruvate dehydrogenase E1 component subunit alpha: 122061830, 122076877, 122082804, 122085751; pyruvate dehydrogenase E1 component subunit beta: 122077116, 122077149, 122080389, 122089287.
3) [Dihydrolipoyllysine-residue acetyltransferase] S-acetyldihydrolipoyllysine => Acetyl-CoA + Enzyme N6-(dihydrolipoyl)lysine. Acetyl-CoA + Enzyme N6-(dihydrolipoyl)lysine <=> CoA + [Dihydrolipoyllysine-residue acetyltransferase] S-acetyldihydrolipoyllysine (R02569, EC 2.3.1.12). Catalysed by pyruvate dehydrogenase E2 component (dihydrolipoyllysine-residue acetyltransferase): 122063190, 122063287, 122065664, 122072717, 122089405.
  Alternative to steps 1-3: Pyruvate => Acetyl-CoA. Pyruvate + CoA + NAD+ <=> Acetyl-CoA + CO2 + NADH + H+ (R00209, EC 1.2.1.104). Catalysed by pyruvate dehydrogenase E1 component subunit alpha: 122061830, 122076877, 122082804, 122085751; pyruvate dehydrogenase E1 component subunit beta: 122077116, 122077149, 122080389, 122089287; dihydrolipoyl dehydrogenase: 122058121, 122063315, 122070667, 122091408; pyruvate dehydrogenase E2 component (dihydrolipoyllysine-residue acetyltransferase): 122063190, 122063287, 122065664, 122072717, 122089405.
4) Enzyme N6-(dihydrolipoyl)lysine <=> Enzyme N6-(lipoyl)lysine. Enzyme N6-(dihydrolipoyl)lysine + NAD+ <=> Enzyme N6-(lipoyl)lysine + NADH + H+ (R07618, EC 1.8.1.4). Catalysed by dihydrolipoyl dehydrogenase: 122058121, 122063315, 122070667, 122091408.

## Lipoic acid biosynthesis, plants and bacteria, octanoyl-ACP => dihydrolipoyl-E2/H (module M00881, complete in this genome)
1) Octanoyl-[acp] => [Lipoyl-carrier protein E2]-N6-octanoyl-L-lysine. Octanoyl-[acp] + Lipoyl-carrier protein E2 <=> [Lipoyl-carrier protein E2]-N6-octanoyl-L-lysine + Acyl-carrier protein (R12427, EC 2.3.1.181). Catalysed by lipoyl(octanoyl) transferase: 122059685.
2) [Lipoyl-carrier protein E2]-N6-octanoyl-L-lysine => Enzyme N6-(dihydrolipoyl)lysine. [Lipoyl-carrier protein E2]-N6-octanoyl-L-lysine + [Fe-S] cluster scaffold protein carrying a [4Fe-4S]2+ cluster + 2 S-Adenosyl-L-methionine + 2 Reduced [2Fe-2S] ferredoxin + 8 H+ <=> Enzyme N6-(dihydrolipoyl)lysine + [Fe-S] cluster scaffold protein + 2 Hydrogen sulfide + 4 Fe2+ + 2 L-Methionine + 2 5'-Deoxyadenosine + 2 Oxidized [2Fe-2S] ferredoxin (R12423, EC 2.8.1.8). Catalysed by lipoyl synthase: 122058840, 122061630, 122086446.
3) From the substrate of step 1: Octanoyl-[acp] => [Glycine cleavage system H]-N6-octanoyl-L-lysine. Octanoyl-[acp] + Glycine cleavage system H <=> [Glycine cleavage system H]-N6-octanoyl-L-lysine + Acyl-carrier protein (R12428, EC 2.3.1.181). Catalysed by lipoyl(octanoyl) transferase: 122059685; lipoyl(octanoyl) transferase 2: 122057182.
4) [Glycine cleavage system H]-N6-octanoyl-L-lysine => Dihydrolipoylprotein. [Glycine cleavage system H]-N6-octanoyl-L-lysine + [Fe-S] cluster scaffold protein carrying a [4Fe-4S]2+ cluster + 2 S-Adenosyl-L-methionine + 2 Reduced [2Fe-2S] ferredoxin + 8 H+ <=> Dihydrolipoylprotein + [Fe-S] cluster scaffold protein + 2 Hydrogen sulfide + 4 Fe2+ + 2 L-Methionine + 2 5'-Deoxyadenosine + 2 Oxidized [2Fe-2S] ferredoxin (R12424, EC 2.8.1.8). Catalysed by lipoyl synthase: 122058840, 122061630, 122086446.

## Glycine cleavage system (module M00621, complete in this genome)
1) Glycine + Lipoylprotein <=> [Protein]-S8-aminomethyldihydrolipoyllysine + CO2 (R03425, EC 1.4.4.2). Catalysed by glycine cleavage system P protein (glycine dehydrogenase): 122083780.
2) [Protein]-S8-aminomethyldihydrolipoyllysine + Tetrahydrofolate <=> Dihydrolipoylprotein + 5,10-Methylenetetrahydrofolate + Ammonia (R04125, EC 2.1.2.10). Catalysed by glycine cleavage system T protein (aminomethyltransferase): 122059725.
3) Dihydrolipoylprotein <=> Lipoylprotein. Dihydrolipoylprotein + NAD+ <=> Lipoylprotein + NADH + H+ (R03815, EC 1.8.1.4). Catalysed by dihydrolipoyl dehydrogenase: 122058121, 122063315, 122070667, 122091408.
4) From the substrate of step 2: Glycine + Tetrahydrofolate => Ammonia + 5,10-Methylenetetrahydrofolate. Glycine + Tetrahydrofolate + NAD+ <=> 5,10-Methylenetetrahydrofolate + Ammonia + CO2 + NADH + H+ (R01221, EC 1.4.1.27). Catalysed by glycine cleavage system P protein (glycine dehydrogenase): 122083780; dihydrolipoyl dehydrogenase: 122058121, 122063315, 122070667, 122091408; glycine cleavage system T protein (aminomethyltransferase): 122059725; glycine cleavage system H protein: 122058930, 122065774.

## Further reactions
  Links Enzyme N6-(dihydrolipoyl)lysine + 2-Methylpropanoyl-CoA and [Dihydrolipoyllysine-residue (2-methylpropanoyl)transferase] S-(2-methylpropanoyl)dihydrolipoyllysine. 2-Methylpropanoyl-CoA + Enzyme N6-(dihydrolipoyl)lysine <=> CoA + [Dihydrolipoyllysine-residue (2-methylpropanoyl)transferase] S-(2-methylpropanoyl)dihydrolipoyllysine (R02662, EC 2.3.1.168). Catalysed by 2-oxoisovalerate dehydrogenase E2 component (dihydrolipoyl transacylase): 122057869, 122091729.
  Links Enzyme N6-(dihydrolipoyl)lysine + (S)-2-Methylbutanoyl-CoA and [Dihydrolipoyllysine-residue (2-methylpropanoyl)transferase] S-(2-methylbutanoyl)dihydrolipoyllysine. (S)-2-Methylbutanoyl-CoA + Enzyme N6-(dihydrolipoyl)lysine <=> CoA + [Dihydrolipoyllysine-residue (2-methylpropanoyl)transferase] S-(2-methylbutanoyl)dihydrolipoyllysine (R03174, EC 2.3.1.168). Catalysed by 2-oxoisovalerate dehydrogenase E2 component (dihydrolipoyl transacylase): 122057869, 122091729.
  Links Enzyme N6-(dihydrolipoyl)lysine + 3-Methylbutanoyl-CoA and [Dihydrolipoyllysine-residue (2-methylpropanoyl)transferase] S-(3-methylbutanoyl)dihydrolipoyllysine. 3-Methylbutanoyl-CoA + Enzyme N6-(dihydrolipoyl)lysine <=> CoA + [Dihydrolipoyllysine-residue (2-methylpropanoyl)transferase] S-(3-methylbutanoyl)dihydrolipoyllysine (R04097, EC 2.3.1.168). Catalysed by 2-oxoisovalerate dehydrogenase E2 component (dihydrolipoyl transacylase): 122057869, 122091729.
  2-Oxoglutarate + Thiamin diphosphate => 3-Carboxy-1-hydroxypropyl-ThPP. 2-Oxoglutarate + Thiamin diphosphate <=> 3-Carboxy-1-hydroxypropyl-ThPP + CO2 (R00621, EC 1.2.4.2). Catalysed by 2-oxoglutarate dehydrogenase E1 component: 122060228, 122086022.
  3-Carboxy-1-hydroxypropyl-ThPP + Enzyme N6-(lipoyl)lysine <=> [Dihydrolipoyllysine-residue succinyltransferase] S-succinyldihydrolipoyllysine + Thiamin diphosphate (R03316, EC 1.2.4.2). Catalysed by 2-oxoglutarate dehydrogenase E1 component: 122060228, 122086022.
  Links Thiamin diphosphate + 3-Methyl-2-oxobutanoic acid and 2-Methyl-1-hydroxypropyl-ThPP. 3-Methyl-2-oxobutanoic acid + Thiamin diphosphate <=> 2-Methyl-1-hydroxypropyl-ThPP + CO2 (R07599, EC 1.2.4.4). Catalysed by 2-oxoisovalerate dehydrogenase E1 component subunit alpha: 122062523, 122088446; 2-oxoisovalerate dehydrogenase E1 component subunit beta: 122088534.
  Links 2-Methyl-1-hydroxypropyl-ThPP + Enzyme N6-(lipoyl)lysine and Thiamin diphosphate + [Dihydrolipoyllysine-residue (2-methylpropanoyl)transferase] S-(2-methylpropanoyl)dihydrolipoyllysine. 2-Methyl-1-hydroxypropyl-ThPP + Enzyme N6-(lipoyl)lysine <=> [Dihydrolipoyllysine-residue (2-methylpropanoyl)transferase] S-(2-methylpropanoyl)dihydrolipoyllysine + Thiamin diphosphate (R07600, EC 1.2.4.4). Catalysed by 2-oxoisovalerate dehydrogenase E1 component subunit alpha: 122062523, 122088446; 2-oxoisovalerate dehydrogenase E1 component subunit beta: 122088534.
  Links Thiamin diphosphate + 4-Methyl-2-oxopentanoate and 3-Methyl-1-hydroxybutyl-ThPP. 4-Methyl-2-oxopentanoate + Thiamin diphosphate <=> 3-Methyl-1-hydroxybutyl-ThPP + CO2 (R07601, EC 1.2.4.4). Catalysed by 2-oxoisovalerate dehydrogenase E1 component subunit alpha: 122062523, 122088446; 2-oxoisovalerate dehydrogenase E1 component subunit beta: 122088534.
  Links 3-Methyl-1-hydroxybutyl-ThPP + Enzyme N6-(lipoyl)lysine and Thiamin diphosphate + [Dihydrolipoyllysine-residue (2-methylpropanoyl)transferase] S-(3-methylbutanoyl)dihydrolipoyllysine. 3-Methyl-1-hydroxybutyl-ThPP + Enzyme N6-(lipoyl)lysine <=> [Dihydrolipoyllysine-residue (2-methylpropanoyl)transferase] S-(3-methylbutanoyl)dihydrolipoyllysine + Thiamin diphosphate (R07602, EC 1.2.4.4). Catalysed by 2-oxoisovalerate dehydrogenase E1 component subunit alpha: 122062523, 122088446; 2-oxoisovalerate dehydrogenase E1 component subunit beta: 122088534.
  Links Thiamin diphosphate + (S)-3-Methyl-2-oxopentanoic acid and 2-Methyl-1-hydroxybutyl-ThPP. (S)-3-Methyl-2-oxopentanoic acid + Thiamin diphosphate <=> 2-Methyl-1-hydroxybutyl-ThPP + CO2 (R07603, EC 1.2.4.4). Catalysed by 2-oxoisovalerate dehydrogenase E1 component subunit alpha: 122062523, 122088446; 2-oxoisovalerate dehydrogenase E1 component subunit beta: 122088534.
  Links 2-Methyl-1-hydroxybutyl-ThPP + Enzyme N6-(lipoyl)lysine and Thiamin diphosphate + [Dihydrolipoyllysine-residue (2-methylpropanoyl)transferase] S-(2-methylbutanoyl)dihydrolipoyllysine. 2-Methyl-1-hydroxybutyl-ThPP + Enzyme N6-(lipoyl)lysine <=> [Dihydrolipoyllysine-residue (2-methylpropanoyl)transferase] S-(2-methylbutanoyl)dihydrolipoyllysine + Thiamin diphosphate (R07604, EC 1.2.4.4). Catalysed by 2-oxoisovalerate dehydrogenase E1 component subunit alpha: 122062523, 122088446; 2-oxoisovalerate dehydrogenase E1 component subunit beta: 122088534.
  [Dihydrolipoyllysine-residue succinyltransferase] S-glutaryldihydrolipoyllysine => Enzyme N6-(dihydrolipoyl)lysine + Glutaryl-CoA. Glutaryl-CoA + Enzyme N6-(dihydrolipoyl)lysine <=> CoA + [Dihydrolipoyllysine-residue succinyltransferase] S-glutaryldihydrolipoyllysine (R02571, EC 2.3.1.61). Catalysed by 2-oxoglutarate dehydrogenase E2 component (dihydrolipoamide succinyltransferase): 122056957, 122059646.
  [Dihydrolipoyllysine-residue succinyltransferase] S-succinyldihydrolipoyllysine => Succinyl-CoA + Enzyme N6-(dihydrolipoyl)lysine. Succinyl-CoA + Enzyme N6-(dihydrolipoyl)lysine <=> CoA + [Dihydrolipoyllysine-residue succinyltransferase] S-succinyldihydrolipoyllysine (R02570, EC 2.3.1.61). Catalysed by 2-oxoglutarate dehydrogenase E2 component (dihydrolipoamide succinyltransferase): 122056957, 122059646.

## Modules complete in this genome
  Glycine cleavage system (M00621)
  Pyruvate oxidation, pyruvate => acetyl-CoA (M00307)
  Lipoic acid biosynthesis, plants and bacteria, octanoyl-ACP => dihydrolipoyl-E2/H (M00881)
  Lipoic acid biosynthesis, eukaryotes, octanoyl-ACP => dihydrolipoyl-H (M00882)
